One subsystem of Path2Models BMID000000142498, a genome-scale metabolic model of Mycoplasma haemolamae (strain Purdue): 2 reactions and 1 gene.
The model assigns no subsystems; reactions are grouped by the KEGG pathway of their KEGG reaction, so a group may be only a fragment of its pathway. Arrows are two-way because the pipeline did not curate directions.

- H2O + L-cysteinylglycine ⇌ glycine + L-cysteine zwitterion in the intracellular. L-cysteinylglycine dipeptidase (EC 3.4.11.1, 3.4.11.2, 3.4.11.23, 3.4.13.-, 3.4.13.18, 3.4.13.3), encoded by MHLP_04260. KEGG R00899.
- H2O + R-S-Cysteinylglycine ⇌ S-alkyl-L-cysteine + glycine in the intracellular. R04951 (EC 3.4.11.1, 3.4.11.2, 3.4.11.23, 3.4.13.-), encoded by MHLP_04260. KEGG R04951.

Subsystem: Glutathione metabolism